Protein glycosylation in Methanocorpusculum labreanum Z

Class: Protein modification. Proteins placed by automatic annotation (unreviewed entries).

Other members. Genes: Mlab_0662 (A2SR78)
